TRNA-queuosine biosynthesis in Xenorhabdus miraniensis

Class: tRNA modification. Proteins placed by automatic annotation (unreviewed entries).

Member: preQ1 synthase (EC 1.7.1.13). Genes: queF (Xmir_03763, A0A2D0JKQ9), queF_1 (Xmir_01774, A0A2D0JRS5)
  7-aminomethyl-7-carbaguanine + 2 NADP(+) = 7-cyano-7-carbaguanine + 2 NADPH + 3 H(+) [RHEA:13409]
Member: tRNA-guanosine(34) preQ1 transglycosylase (EC 2.4.2.29). Genes: tgt (Xmir_02926, A0A2D0JNF7)
  7-aminomethyl-7-carbaguanine + guanosine(34) in tRNA = 7-aminomethyl-7-carbaguanosine(34) in tRNA + guanine [RHEA:24104]
Member: S-adenosylmethionine:tRNA ribosyltransferase-isomerase (EC 2.4.99.17). Genes: queA (Xmir_02929, A0A2D0JNG2)
  7-aminomethyl-7-carbaguanosine(34) in tRNA + S-adenosyl-L-methionine = epoxyqueuosine(34) in tRNA + adenine + L-methionine + 2 H(+) [RHEA:32155]
Member: epoxyqueuosine reductase (EC 1.17.99.6). Genes: queH (Xmir_01583, A0A2D0JSB4), queG (Xmir_00286, A0A2D0JX24)
  epoxyqueuosine(34) in tRNA + AH2 = queuosine(34) in tRNA + A + H2O [RHEA:32159]
